A KEGG organism pathway
Organism: Rousettus aegyptiacus (Egyptian rousette) (Eukaryotes > Animals > Mammals > Chiroptera)
Genes are placed on KEGG's reference pathway by orthology. The organism may not use every step.

[Interactions and regulation (reference wiring, genes placed by orthology)]
  IL2 group (IL2, IL4, IL7, IL9, IL15, IL21, TSLP) activates the complex of IL2RA group (IL2RA, IL2RB, IL2RG, IL4R, IL7R, IL15RA, IL21R, CRLF2, 107506024 [IL9R]) + JAK1/JAK3.
  The complex of IL2RA group + JAK1/JAK3 activates STAT1 group (STAT1, STAT3, STAT5B, STAT6, 107513821 [STAT5A]) by phosphorylation.
  STAT1 group changes state to STAT1 group.
  STAT1 group induces expression of CISH, SOCS1 group (SOCS1, SOCS2, SOCS3, SOCS4, SOCS5, SOCS6, SOCS7), BCL2, BCL2L1, MCL1, PIM1, MYC, CCND1/CCND2/CCND3, CDKN1A, 107503175 [AOX]/107503179 [AOX] and GFAP.
  CISH inhibits STAT1 group, STAT5B/107513821 [STAT5A], STAT1/STAT3/STAT6, STAT3, STAT3/STAT4, STAT3/STAT5B/107513821 [STAT5A], STAT1/STAT2 and STAT1/STAT3.
  STAT3 changes state to STAT3.
  STAT3 induces expression of CISH, SOCS1 group, BCL2, BCL2L1, MCL1, PIM1, MYC, CCND1/CCND2/CCND3, CDKN1A, 107503175 [AOX]/107503179 [AOX] and GFAP.
  SOCS1 group inhibits JAK1/JAK3, JAK2, the complex of JAK1/JAK2 + TYK2, the complex of JAK1/JAK3 + TYK2, the complex of JAK2 + TYK2, the complex of JAK1 + TYK2 and JAK1/JAK2.
  JAK1/JAK3 activates PTPN11/107510717 [PTPN11] and PIK3CB group (PIK3CB, PIK3CA, PIK3CD, PIK3R1, PIK3R2, 107517899 [PIK3R1_2_3]) by phosphorylation.
  PIK3CB group indirectly activates AKT1/AKT3/AKT2.
  AKT1/AKT3/AKT2 indirectly activates MTOR.
  The complex of JAK1/JAK3 + TYK2 activates PTPN11/107510717 [PTPN11] and PIK3CB group by phosphorylation.
  The complex of JAK1/JAK2 + TYK2 activates PTPN11/107510717 [PTPN11] and PIK3CB group by phosphorylation.
  JAK2 activates PTPN11/107510717 [PTPN11] and PIK3CB group by phosphorylation.
  The complex of JAK1 + TYK2 activates PTPN11/107510717 [PTPN11] and PIK3CB group by phosphorylation.
  The complex of JAK2 + TYK2 activates PTPN11/107510717 [PTPN11] and PIK3CB group by phosphorylation.
  JAK1/JAK2 activates PTPN11/107510717 [PTPN11] and PIK3CB group by phosphorylation.
  STAT1/STAT3/STAT6 changes state to STAT1/STAT3/STAT6.
  STAT1/STAT3/STAT6 induces expression of CISH, SOCS1 group, BCL2, BCL2L1, MCL1, PIM1, MYC, CCND1/CCND2/CCND3, CDKN1A, 107503175 [AOX]/107503179 [AOX] and GFAP.
  STAT5B/107513821 [STAT5A] changes state to STAT5B/107513821 [STAT5A].
  STAT5B/107513821 [STAT5A] induces expression of CISH, SOCS1 group, BCL2, BCL2L1, MCL1, PIM1, MYC, CCND1/CCND2/CCND3, CDKN1A, 107503175 [AOX]/107503179 [AOX] and GFAP.
  STAT1/STAT2 changes state to STAT1/STAT2.
  STAT1/STAT2 induces expression of CISH, SOCS1 group, BCL2, BCL2L1, MCL1, PIM1, MYC, CCND1/CCND2/CCND3, CDKN1A, 107503175 [AOX]/107503179 [AOX] and GFAP.
  STAT3/STAT5B/107513821 [STAT5A] changes state to STAT3/STAT5B/107513821 [STAT5A].
  STAT3/STAT5B/107513821 [STAT5A] induces expression of CISH, SOCS1 group, BCL2, BCL2L1, MCL1, PIM1, MYC, CCND1/CCND2/CCND3, CDKN1A, 107503175 [AOX]/107503179 [AOX] and GFAP.
  STAT3/STAT4 changes state to STAT3/STAT4.
  STAT3/STAT4 induces expression of CISH, SOCS1 group, BCL2, BCL2L1, MCL1, PIM1, MYC, CCND1/CCND2/CCND3, CDKN1A, 107503175 [AOX]/107503179 [AOX] and GFAP.
  STAT1/STAT3 changes state to STAT1/STAT3.
  STAT1/STAT3 induces expression of CISH, SOCS1 group, BCL2, BCL2L1, MCL1, PIM1, MYC, CCND1/CCND2/CCND3, CDKN1A, 107503175 [AOX]/107503179 [AOX] and GFAP.
  STAT1/STAT3 changes state to STAT1/STAT3.
  STAT1/STAT3 induces expression of CISH, SOCS1 group, BCL2, BCL2L1, MCL1, PIM1, MYC, CCND1/CCND2/CCND3, CDKN1A, 107503175 [AOX]/107503179 [AOX] and GFAP.
  PTPN2 inhibits JAK1/JAK3, JAK2, the complex of JAK1/JAK2 + TYK2, the complex of JAK1/JAK3 + TYK2, the complex of JAK2 + TYK2, the complex of JAK1 + TYK2 and JAK1/JAK2 by dephosphorylation.
  PTPN6 inhibits JAK1/JAK3, JAK2, the complex of JAK1/JAK2 + TYK2, the complex of JAK1/JAK3 + TYK2, the complex of JAK2 + TYK2, the complex of JAK1 + TYK2 and JAK1/JAK2 by dephosphorylation.
  STAM/STAM2 activates JAK1/JAK3, JAK2, the complex of JAK1/JAK2 + TYK2, the complex of JAK1/JAK3 + TYK2, the complex of JAK2 + TYK2, the complex of JAK1 + TYK2 and JAK1/JAK2.
  IL5/CSF2 activates the complex of JAK2 + IL3RA group (IL3RA, IL5RA, CSF2RB, 107512554 [CSF2RA], 107512583 [CSF2RA]).
  The complex of JAK2 + IL3RA group activates STAT5B/107513821 [STAT5A] by phosphorylation.
  IL6 group (IL6, IL11, IL13, IL27, IL31, OSM, LIF, CNTF, CTF1, CLCF1) activates the complex of JAK1/JAK2 + IL4R group (IL4R, IL6R, IL6ST, IL11RA, IL13RA1, IL13RA2, IL27RA, IL31RA, OSMR, LIFR, CNTFR, 107509418 [IL6R]) + TYK2.
  The complex of JAK1/JAK2 + IL4R group + TYK2 activates STAT1/STAT3/STAT6 by phosphorylation.
  IL10 group (IL10, IL19, IL22, IL20, IL24, IL26) activates the complex of IL10RA group (IL10RA, IL10RB, IL20RA, IL20RB, IL22RA1, IL22RA2) + JAK1/JAK3 + TYK2.
  The complex of IL10RA group + JAK1/JAK3 + TYK2 activates STAT3 by phosphorylation.
  PTPN2 inhibits STAT1 group, STAT5B/107513821 [STAT5A], STAT1/STAT3/STAT6, STAT3, STAT3/STAT4, STAT3/STAT5B/107513821 [STAT5A], STAT1/STAT2 and STAT1/STAT3 by dephosphorylation.
  PIAS1 group (PIAS1, PIAS2, PIAS3, PIAS4) inhibits STAT1 group, STAT5B/107513821 [STAT5A], STAT1/STAT3/STAT6, STAT3, STAT3/STAT4, STAT3/STAT5B/107513821 [STAT5A], STAT1/STAT2 and STAT1/STAT3.
  IL12A/IL12B/IL23A activates the complex of JAK2 + IL12RB1/IL12RB2/IL23R + TYK2.
  The complex of JAK2 + IL12RB1/IL12RB2/IL23R + TYK2 activates STAT3/STAT4 by phosphorylation.
  EPO group (EPO, PRL, THPO, CSF3, LEP, 107502287 [GH]) activates the complex of JAK2 + EPOR group (EPOR, GHR, PRLR, MPL, CSF3R, LEPR).
  The complex of JAK2 + EPOR group activates STAT3/STAT5B/107513821 [STAT5A] by phosphorylation.
  IFNB1 group (IFNB1, IFNE, IFNK, 107508426 [IFNA], 107511342 [IFNA], 107511568 [IFNA], 107518587 [IFNA], 107521777 [IFNL1], 107520938 [IFNL2_3], 107521776 [IFNL2_3], 107507616 [IFNW], 107518583 [IFNW], 107518588 [IFNW], 107518590 [IFNW], 107518592 [IFNW]) activates the complex of JAK1 + IFNAR1 group (IFNAR1, IFNAR2, IFNLR1, IL10RB) + TYK2.
  The complex of JAK1 + IFNAR1 group + TYK2 activates STAT1/STAT2 by phosphorylation.
  EP300 group (EP300, CREBBP, 107505594 [EP300], 107508087 [EP300]) activates STAT1 group, STAT5B/107513821 [STAT5A], STAT1/STAT3/STAT6, STAT3, STAT3/STAT4, STAT3/STAT5B/107513821 [STAT5A], STAT1/STAT2 and STAT1/STAT3.
  FHL1 ubiquitinates STAT1 group, STAT5B/107513821 [STAT5A], STAT1/STAT3/STAT6, STAT3, STAT3/STAT4, STAT3/STAT5B/107513821 [STAT5A], STAT1/STAT2 and STAT1/STAT3.
  IFNG activates the complex of JAK1/JAK2 + IFNGR1/IFNGR2.
  The complex of JAK1/JAK2 + IFNGR1/IFNGR2 activates STAT1/STAT3 by phosphorylation.
  EGF/PDGFA/PDGFB activates the complex of JAK1/JAK2 + EGFR/PDGFRA/PDGFRB.
  The complex of JAK1/JAK2 + EGFR/PDGFRA/PDGFRB activates STAT1/STAT3 by phosphorylation.
  IRF9 binds STAT1/STAT2.
  The complex of GRB2 + PTPN11/107510717 [PTPN11] activates SOS2/SOS1.
  SOS2/SOS1 activates HRAS.
  HRAS activates RAF1.

[Genes]
  107503175: aldehyde oxidase 2 [K00157; EC 1.2.3.1]
  107503179: aldehyde oxidase 4-like isoform X1 [K00157; EC 1.2.3.1]
  PIK3CB (107513958): phosphatidylinositol 4,5-bisphosphate 3-kinase catalytic subunit beta isoform isoform X1 [K00922; EC 2.7.1.153]
  PIK3CA (107517828): phosphatidylinositol 4,5-bisphosphate 3-kinase catalytic subunit alpha isoform [K00922; EC 2.7.1.153]
  PIK3CD (107520152): phosphatidylinositol 4,5-bisphosphate 3-kinase catalytic subunit delta isoform isoform X1 [K00922; EC 2.7.1.153]
  BCL2 (107503915): apoptosis regulator Bcl-2 isoform X1 [K02161]
  MCL1 (107499014): induced myeloid leukemia cell differentiation protein Mcl-1 isoform X1 [K02539]
  PIK3R1 (107498704): phosphatidylinositol 3-kinase regulatory subunit alpha isoform X1 [K02649]
  107517899: phosphoinositide-3-kinase regulatory subunit alpha/beta/delta [K02649]
  PIK3R2 (107521668): phosphatidylinositol 3-kinase regulatory subunit beta isoform X1 [K02649]
  HRAS (107507127): GTPase HRas isoform X1 [K02833]
  SOS2 (107511436): son of sevenless homolog 2 [K03099]
  SOS1 (107519446): son of sevenless homolog 1 isoform X1 [K03099]
  EGF (107508819): pro-epidermal growth factor isoform X1 [K04357]
  PDGFA (107497394): platelet-derived growth factor subunit A isoform X2 [K04359]
  EGFR (107498193): epidermal growth factor receptor isoform X1 [K04361; EC 2.7.10.1]
  PDGFRA (107499793): platelet-derived growth factor receptor alpha isoform X1 [K04363; EC 2.7.10.1]
  GRB2 (107503781): growth factor receptor-bound protein 2 [K04364]
  RAF1 (107519729): RAF proto-oncogene serine/threonine-protein kinase isoform X1 [K04366; EC 2.7.11.1]
  MYC (107506202): myc proto-oncogene protein [K04377]
  JAK2 (107507294): tyrosine-protein kinase JAK2 [K04447; EC 2.7.10.2]
  AKT1 (107498395): RAC-alpha serine/threonine-protein kinase [K04456; EC 2.7.11.1]
  AKT3 (107513978): RAC-gamma serine/threonine-protein kinase isoform X1 [K04456; EC 2.7.11.1]
  AKT2 (107521783): RAC-beta serine/threonine-protein kinase isoform X1 [K04456; EC 2.7.11.1]
  107505594: LOW QUALITY PROTEIN: histone acetyltransferase p300-like [K04498; EC 2.3.1.48]
  107508087: LOW QUALITY PROTEIN: histone acetyltransferase p300-like [K04498; EC 2.3.1.48]
  EP300 (107519708): histone acetyltransferase p300 [K04498; EC 2.3.1.48]
  CREBBP (107521673): CREB-binding protein [K04498; EC 2.3.1.48]
  CCND1 (107503391): G1/S-specific cyclin-D1 [K04503]
  BCL2L1 (107512887): bcl-2-like protein 1 isoform X1 [K04570]
  IFNG (107512682): interferon gamma isoform X2 [K04687]
  STAT3 (107513823): signal transducer and activator of transcription 3 isoform X1 [K04692]
  IRF9 (107498009): interferon regulatory factor 9 [K04693]
  SOCS1 (107518217): suppressor of cytokine signaling 1 [K04694]
  SOCS2 (107517179): suppressor of cytokine signaling 2 [K04695]
  SOCS3 (107510063): suppressor of cytokine signaling 3 [K04696]
  SOCS4 (107503961): suppressor of cytokine signaling 4 [K04697]
  SOCS5 (107509562): suppressor of cytokine signaling 5 [K04698]
  SOCS6 (107503813): suppressor of cytokine signaling 6/7 [K04699]
  SOCS7 (107520698): suppressor of cytokine signaling 6/7 [K04699]
  CISH (107504125): cytokine inducible SH2-containing protein [K04701]
  PIM1 (107514690): serine/threonine-protein kinase pim-1 [K04702; EC 2.7.11.1]
  STAM (107513668): signal transducing adaptor molecule [K04705]
  STAM2 (107513915): signal transducing adaptor molecule [K04705]
  PIAS1 (107508929): E3 SUMO-protein ligase PIAS1 isoform X1 [K04706; EC 2.3.2.-]
  IL3RA (107512530): interleukin-3 receptor subunit alpha isoform X2 [K04737]
  CSF2RB (107519286): cytokine receptor common subunit beta isoform X1 [K04738]
  IL6R (107504721): interleukin-6 receptor subunit alpha [K05055]
  107509418: interleukin-6 receptor subunit alpha-like [K05055]
  IL11RA (107502842): interleukin-11 receptor subunit alpha isoform X1 [K05056]
  OSMR (107512429): oncostatin-M-specific receptor subunit beta isoform X1 [K05057]
  LIFR (107515246): leukemia inhibitory factor receptor isoform X1 [K05058]
  CNTFR (107502837): ciliary neurotrophic factor receptor subunit alpha isoform X1 [K05059]
  IL6ST (107509633): interleukin-6 receptor subunit beta [K05060]
  IL6ST (107518627): interleukin-6 receptor subunit beta isoform X1 [K05060]
  CSF3R (107512067): granulocyte colony-stimulating factor receptor isoform X1 [K05061]
  LEPR (107517946): leptin receptor isoform X1 [K05062]
  IL12RB1 (107521689): interleukin-12 receptor subunit beta-1 isoform X1 [K05063]
  IL12RB2 (107520563): interleukin-12 receptor subunit beta-2 isoform X1 [K05064]
  IL23R (107520572): interleukin-23 receptor [K05065]
  107512554: granulocyte-macrophage colony-stimulating factor receptor subunit alpha-like isoform X1 [K05066]
  107512583: granulocyte-macrophage colony-stimulating factor receptor subunit alpha-like isoform X1 [K05066]
  IL5RA (107501729): interleukin-5 receptor subunit alpha [K05067]
  IL2RA (107505982): interleukin-2 receptor subunit alpha isoform X1 [K05068]
  IL2RB (107519288): interleukin-2 receptor subunit beta isoform X1 [K05069]
  IL2RG (107513773): cytokine receptor common subunit gamma isoform X1 [K05070]
  IL4R (107506151): interleukin-4 receptor subunit alpha isoform X1 [K05071]
  IL7R (107509706): interleukin-7 receptor subunit alpha isoform X1 [K05072]
  107506024: interleukin-9 receptor-like [K05073]
  IL15RA (107501633): interleukin-15 receptor subunit alpha isoform X1 [K05074]
  IL21R (107506152): interleukin-21 receptor isoform X1 [K05075]
  IL13RA1 (107499873): interleukin-13 receptor subunit alpha-1 [K05076]
  IL13RA2 (107503633): interleukin-13 receptor subunit alpha-2 isoform X2 [K05077]
  CRLF2 (107512640): cytokine receptor-like factor 2 [K05078]
  EPOR (107515102): LOW QUALITY PROTEIN: erythropoietin receptor [K05079]
  GHR (107504486): growth hormone receptor [K05080]
  PRLR (107509701): prolactin receptor [K05081]
  MPL (107499503): thrombopoietin receptor isoform X1 [K05082]
  PDGFRB (107497163): platelet-derived growth factor receptor beta [K05089; EC 2.7.10.1]
  IFNAR1 (107519592): interferon alpha/beta receptor 1 isoform X2 [K05130]
  IFNAR2 (107519578): interferon alpha/beta receptor 2 isoform X2 [K05131]
  IFNGR1 (107521298): interferon gamma receptor 1 isoform X1 [K05132]
  IFNGR2 (107519538): interferon gamma receptor 2 [K05133]
  IL10RA (107516126): interleukin-10 receptor subunit alpha isoform X1 [K05134]
  IL10RB (107519579): interleukin-10 receptor subunit beta isoform X1 [K05135]
  IL20RA (107521300): interleukin-20 receptor subunit alpha isoform X1 [K05136]
  IL20RB (107513947): interleukin-20 receptor subunit beta [K05137]
  IL22RA1 (107501028): interleukin-22 receptor subunit alpha-1 [K05138]
  IL22RA2 (107521301): interleukin 22 receptor alpha 2 [K05139]
  IFNLR1 (107501040): interferon lambda receptor 1 isoform X1 [K05140]
  IL6 (107518120): interleukin-6 isoform X2 [K05405]
  IL12A (107512954): interleukin-12 subunit alpha [K05406]
  107508426: interferon alpha-1-like [K05414]
  107511342: interferon alpha-1-like [K05414]
  107511568: interferon alpha-1-like [K05414]
  107518587: interferon alpha-4-like [K05414]
  IFNB1 (107518589): interferon beta [K05415]
  IL11 (107515417): interleukin-11 isoform X2 [K05417]
  OSM (107505411): oncostatin-M [K05418]
  LIF (107505402): leukemia inhibitory factor isoform X1 [K05419]
  CNTF (107497329): ciliary neurotrophic factor [K05420]
  CLCF1 (107503735): cardiotrophin-like cytokine factor 1 isoform X1 [K05421]
  CTF1 (107503990): cardiotrophin-1 isoform X3 [K05422]
  CSF3 (107520668): LOW QUALITY PROTEIN: granulocyte colony-stimulating factor [K05423]
  LEP (107512785): leptin [K05424]
  IL12B (107521891): interleukin-12 subunit beta [K05425]
  IL23A (107521235): interleukin-23 subunit alpha isoform X1 [K05426]
  CSF2 (107497048): granulocyte-macrophage colony-stimulating factor [K05427]
  IL5 (107497016): LOW QUALITY PROTEIN: interleukin-5 [K05428]
  IL2 (107505383): interleukin-2 isoform X1 [K05429]
  IL4 (107497063): interleukin-4 [K05430]
  IL7 (107514111): interleukin-7 [K05431]
  IL9 (107506790): interleukin-9 [K05432]
  IL15 (107499262): interleukin-15 isoform X1 [K05433]
  IL21 (107505384): interleukin-21 [K05434]
  IL13 (107497023): interleukin-13 [K05435]
  TSLP (107506531): thymic stromal lymphopoietin [K05436]
  EPO (107499984): erythropoietin [K05437]
  107502287: somatotropin [K05438]
  PRL (107514304): prolactin isoform X1 [K05439]
  107507616: interferon omega-2-like [K05440]
  107518583: interferon omega-2-like [K05440]
  107518588: interferon omega-1-like [K05440]
  107518590: interferon omega-1-like [K05440]
  107518592: interferon omega-1-like [K05440]
  IFNK (107516486): interferon kappa [K05441]
  IFNE (107506704): interferon epsilon isoform X2 [K05442]
  IL10 (107502233): interleukin-10 [K05443]
  IL19 (107502234): interleukin-19 isoform X1 [K05444]
  IL22 (107512671): interleukin-22 [K05445]
  IL26 (107512672): interleukin-26 [K05446]
  107521777: interferon lambda-1-like [K05447]
  GFAP (107508155): glial fibrillary acidic protein [K05640]
  PTPN6 (107519829): tyrosine-protein phosphatase non-receptor type 6 isoform X1 [K05697; EC 3.1.3.48]
  CDKN1A (107514682): cyclin-dependent kinase inhibitor 1 [K06625]
  THPO (107504909): thrombopoietin isoform X1 [K06854]
  MTOR (107513109): serine/threonine-protein kinase mTOR isoform X2 [K07203; EC 2.7.11.1]
  107510717: tyrosine-protein phosphatase non-receptor type 11-like isoform X1 [K07293; EC 3.1.3.48]
  PTPN11 (107513271): tyrosine-protein phosphatase non-receptor type 11 isoform X1 [K07293; EC 3.1.3.48]
  CCND2 (107513450): G1/S-specific cyclin-D2 [K10151]
  CCND3 (107501938): G1/S-specific cyclin-D3 isoform X1 [K10152]
  JAK1 (107517940): tyrosine-protein kinase JAK1 [K11217; EC 2.7.10.2]
  JAK3 (107521798): tyrosine-protein kinase JAK3 [K11218; EC 2.7.10.2]
  TYK2 (107515075): non-receptor tyrosine-protein kinase TYK2 isoform X1 [K11219; EC 2.7.10.2]
  STAT1 (107519182): signal transducer and activator of transcription 1-alpha/beta [K11220]
  STAT2 (107521231): signal transducer and activator of transcription 2 [K11221]
  STAT4 (107519219): signal transducer and activator of transcription 4 isoform X1 [K11222]
  107513821: signal transducer and activator of transcription 5A [K11223]
  STAT5B (107513822): signal transducer and activator of transcription 5B isoform X2 [K11224]
  STAT6 (107501843): signal transducer and activator of transcription 6 [K11225]
  FHL1 (107501391): four and a half LIM domains protein 1 [K14365]
  PIAS2 (107512656): E3 SUMO-protein ligase PIAS2 isoform X1 [K16063; EC 2.3.2.-]
  PIAS3 (107509986): E3 SUMO-protein ligase PIAS3 isoform X1 [K16064; EC 2.3.2.-]
  PIAS4 (107510627): LOW QUALITY PROTEIN: E3 SUMO-protein ligase PIAS4 [K16065; EC 2.3.2.27]
  PDGFB (107502078): platelet-derived growth factor subunit B isoform X1 [K17386]
  PTPN2 (107497714): tyrosine-protein phosphatase non-receptor type 2 isoform X1 [K18026; EC 3.1.3.48]
  IL27RA (107519444): interleukin-27 receptor subunit alpha isoform X1 [K19598]
  IL27 (107515816): interleukin-27 subunit alpha isoform X3 [K22629]
  IL31RA (107509637): interleukin-31 receptor subunit alpha isoform X1 [K22630]
  IL31 (107515251): interleukin-31 [K22631]
  IL20 (107502218): interleukin-20 [K22667]
  IL24 (107502232): interleukin-24 [K22668]
  107520938: interferon lambda-3-like [K22669]
  107521776: interferon lambda-3 [K22669]

The pathway described above: JAK-STAT signaling pathway - Rousettus aegyptiacus (Egyptian rousette)
KEGG pathway ray04630
Class: Environmental Information Processing > Signal transduction

The Janus kinase/signal transducers and activators of transcription (JAK/STAT) pathway is one of a handful of pleiotropic cascades used to transduce a multitude of signals for development and homeostasis in animals, from humans to flies. In mammals, the JAK/STAT pathway is the principal signaling mechanism for a wide array of cytokines and growth factors. Following the binding of cytokines to their cognate receptor, STATs are activated by members of the JAK family of tyrosine kinases. Once activated, they dimerize and translocate to the nucleus and modulate the expression of target genes. In addition to the activation of STATs, JAKs mediate the recruitment of other molecules such as the MAP kinases, PI3 kinase etc. These molecules process downstream signals via the Ras-Raf-MAP kinase and PI3 kinase pathways which results in the activation of additional transcription factors.
